1891644.4 (emmamglass/ProbioticsAndWomensHealth): Sphingolipid metabolism
Organism: Epidermidibacterium keratini
3 reactions and 4 genes.
The model file names no subsystems; reactions are grouped by the subsystem or pathway that their identifiers have in BiGG, VMH, KEGG or MetaCyc, so a group may be only a fragment of its pathway.
Identifiers like vir:X953_15095 are KEGG genes, often of other species, which seem to stand in for this genome's matching genes.

1. Sulfatide sulfohydrolase (rxn06798_c), EC 3.1.6.1, 3.1.6.8
   Sulfatide + H2O <-> Sulfate + H+ + Cerebroside  (cytosol)
   Genes: vir:X953_15095

2. Acylneuraminyl hydrolase (rxn15443_c), EC 3.2.1.18
   Cerebroside + 5-acetamido-3,5-dideoxy-D-glycero-beta-D-galacto-non-2-ulopyranosonate <-> GM4 + H2O  (cytosol)
   Genes: strc:AA958_09215 or psni:NIBR502771_07795

3. N-Acylsphingosine amidohydrolase (rxn15216_c), EC 3.5.1.23
   Ceramide + H2O <-> Sphingoid + Fatty acid  (cytosol)
   Genes: nfr:ERS450000_03561